EMBL GEMs Thioclava marina 11 10 0 13: Lipids
Organism: Thioclava marina 11 10 0 13
5 reactions and 1 gene.
The model file names no subsystems; reactions are grouped by the subsystem or pathway that their identifiers have in BiGG, VMH, KEGG or MetaCyc, so a group may be only a fragment of its pathway.

reaction | equation | compartment | EC | gene rule | PMID
ACACT5r_1: Acetyl CoA C acyltransferase  decanoyl CoA | Acetyl-CoA + Decanoyl CoA <=> 3-Oxododecanoyl-CoA + CoA | cytosol | 2.3.1.16 | - | -
ACACT6r_1: Acetyl CoA C acyltransferase  dodecanoyl CoA | Acetyl-CoA + Dodecanoyl CoA n C120CoA <=> 3-Oxotetradecanoyl-CoA + CoA | cytosol | - | - | -
ACOAD20: Acyl CoA dehydrogenase  2 methylbutnoyl CoA | O2 + 2 2-Methylbutanoyl-CoA => 2 H2O + 2 Trans-2-Methylbut-2-enoyl-CoA | cytosol | 1.3.99.2 | WP_078575217.1 | -
ACOAD4_1: Acyl CoA dehydrogenase  decanoyl CoA | NAD+ + Decanoyl CoA <=> Trans-Dec-2-enoyl-CoA + H+ + NADH | cytosol | 1.1.1, 1.3.99.3 | WP_078575217.1 | -
ACOAD5_1: Acyl CoA dehydrogenase  dodecanoyl CoA | NAD+ + Dodecanoyl CoA n C120CoA <=> H+ + NADH + Trans Dodec 2 enoyl CoA | cytosol | - | WP_078575217.1 | -